Organism: Zoysia pacifica
Source: PlantRegMap (part 1 of 6)
Method: promoter motif matches that lie in conserved elements or pass the FunTFBS conservation filter

Targets with a functional binding site (FunTFBS) (700):
Zpz_sc00001.1.g00060.1.es.mkhc, Zpz_sc00001.1.g00530.1.sm.mkhc, Zpz_sc00001.1.g00730.1.sm.mkhc, Zpz_sc00001.1.g02180.1.am.mk, Zpz_sc00001.1.g02410.1.sm.mkhc, Zpz_sc00001.1.g02550.1.sm.mkhc, Zpz_sc00001.1.g02770.1.am.mk, Zpz_sc00001.1.g03210.1.sm.mkhc, Zpz_sc00002.1.g01130.1.sm.mk, Zpz_sc00003.1.g00320.1.sm.mkhc, Zpz_sc00003.1.g00670.1.sm.mkhc, Zpz_sc00003.1.g00680.1.am.mk, Zpz_sc00003.1.g01240.1.sm.mkhc, Zpz_sc00003.1.g01360.1.sm.mkhc, Zpz_sc00003.1.g01450.1.am.mkhc, Zpz_sc00003.1.g01680.1.sm.mkhc, Zpz_sc00004.1.g01410.1.sm.mkhc, Zpz_sc00007.1.g00720.1.am.mk, Zpz_sc00011.1.g00420.1.am.mk, Zpz_sc00012.1.g00840.1.sm.mkhc, Zpz_sc00015.1.g00560.1.sm.mk, Zpz_sc00015.1.g00700.1.am.mk, Zpz_sc00015.1.g00710.1.am.mkhc, Zpz_sc00016.1.g00030.1.sm.mkhc, Zpz_sc00016.1.g01480.1.sm.mk,
Zpz_sc00016.1.g01490.1.sm.mkhc, Zpz_sc00017.1.g00630.1.am.mkhc, Zpz_sc00018.1.g00240.1.am.mk, Zpz_sc00020.1.g00720.1.sm.mkhc, Zpz_sc00020.1.g00730.1.sm.mkhc, Zpz_sc00020.1.g00740.1.sm.mk, Zpz_sc00020.1.g00800.1.am.mk, Zpz_sc00020.1.g01020.1.sm.mkhc, Zpz_sc00021.1.g00440.1.sm.mk, Zpz_sc00027.1.g00530.1.sm.mkhc, Zpz_sc00028.1.g00270.1.sm.mk, Zpz_sc00028.1.g00340.1.sm.mk, Zpz_sc00028.1.g00350.1.am.mk, Zpz_sc00029.1.g00620.1.sm.mkhc, Zpz_sc00030.1.g00250.1.sm.mkhc, Zpz_sc00030.1.g00650.1.sm.mk, Zpz_sc00031.1.g01160.1.sm.mkhc, Zpz_sc00033.1.g00520.1.sm.mkhc, Zpz_sc00034.1.g00130.1.sm.mk, Zpz_sc00034.1.g00620.1.sm.mk, Zpz_sc00034.1.g00730.1.sm.mkhc, Zpz_sc00037.1.g00050.1.sm.mkhc, Zpz_sc00042.1.g00080.1.sm.mkhc, Zpz_sc00045.1.g00040.1.sm.mkhc, Zpz_sc00045.1.g00200.1.sm.mkhc,
Zpz_sc00046.1.g01030.1.sm.mkhc, Zpz_sc00046.1.g01060.1.sm.mk, Zpz_sc00047.1.g00470.1.sm.mk, Zpz_sc00048.1.g00320.1.am.mkhc, Zpz_sc00048.1.g00350.1.sm.mk, Zpz_sc00050.1.g00400.1.sm.mkhc, Zpz_sc00050.1.g00880.1.sm.mk, Zpz_sc00052.1.g00220.1.sm.mkhc, Zpz_sc00053.1.g00240.1.sm.mk, Zpz_sc00053.1.g00560.1.sm.mkhc, Zpz_sc00055.1.g00440.1.sm.mkhc, Zpz_sc00057.1.g00070.1.am.mk, Zpz_sc00057.1.g00340.1.am.mkhc, Zpz_sc00058.1.g00670.1.am.mk, Zpz_sc00062.1.g00260.1.am.mk, Zpz_sc00064.1.g00050.1.sm.mk, Zpz_sc00064.1.g00410.1.sm.mkhc, Zpz_sc00064.1.g00440.1.am.mkhc, Zpz_sc00072.1.g00330.1.sm.mk, Zpz_sc00072.1.g00480.1.sm.mkhc, Zpz_sc00077.1.g00170.1.sm.mk, Zpz_sc00077.1.g00540.1.sm.mkhc, Zpz_sc00077.1.g00850.1.sm.mkhc, Zpz_sc00077.1.g00860.1.am.mk, Zpz_sc00080.1.g00210.1.sm.mkhc,
Zpz_sc00084.1.g00120.1.am.mk, Zpz_sc00084.1.g00600.1.sm.mk, Zpz_sc00088.1.g00830.1.sm.mk, Zpz_sc00090.1.g00030.1.am.mk, Zpz_sc00090.1.g00190.1.am.mk, Zpz_sc00090.1.g00660.1.am.mk, Zpz_sc00095.1.g00270.1.am.mkhc, Zpz_sc00095.1.g00440.1.sm.mkhc, Zpz_sc00096.1.g00220.1.sm.mkhc, Zpz_sc00096.1.g00400.1.sm.mk, Zpz_sc00097.1.g00550.1.sm.mkhc, Zpz_sc00101.1.g00110.1.am.mk, Zpz_sc00104.1.g00240.1.am.mk, Zpz_sc00105.1.g00090.1.sm.mkhc, Zpz_sc00107.1.g00400.1.am.mk, Zpz_sc00109.1.g00260.1.sm.mkhc, Zpz_sc00110.1.g00110.1.am.mkhc, Zpz_sc00111.1.g00390.1.sm.mkhc, Zpz_sc00113.1.g00270.1.am.mk, Zpz_sc00113.1.g00670.1.sm.mkhc, Zpz_sc00121.1.g00240.1.sm.mk, Zpz_sc00121.1.g00250.1.sm.mkhc, Zpz_sc00121.1.g00430.1.sm.mkhc, Zpz_sc00121.1.g00560.1.sm.mkhc, Zpz_sc00125.1.g00110.1.sm.mkhc,
Zpz_sc00127.1.g00290.1.sm.mkhc, Zpz_sc00127.1.g00300.1.sm.mk, Zpz_sc00127.1.g00620.1.sm.mkhc, Zpz_sc00130.1.g00320.1.sm.mkhc, Zpz_sc00130.1.g00500.1.sm.mk, Zpz_sc00134.1.g00030.1.sm.mk, Zpz_sc00135.1.g00330.1.am.mkhc, Zpz_sc00137.1.g00420.1.am.mk, Zpz_sc00138.1.g00230.1.sm.mkhc, Zpz_sc00139.1.g00200.1.am.mk, Zpz_sc00140.1.g00220.1.sm.mkhc, Zpz_sc00142.1.g00030.1.am.mk, Zpz_sc00142.1.g00490.1.am.mkhc, Zpz_sc00146.1.g00410.1.sm.mkhc, Zpz_sc00148.1.g00170.1.sm.mkhc, Zpz_sc00155.1.g00570.1.sm.mk, Zpz_sc00156.1.g00020.1.am.mkhc, Zpz_sc00158.1.g00360.1.am.mk, Zpz_sc00160.1.g00390.1.sm.mkhc, Zpz_sc00165.1.g00520.1.am.mk, Zpz_sc00165.1.g00530.1.sm.mk, Zpz_sc00167.1.g00110.1.am.mkhc, Zpz_sc00167.1.g00120.1.sm.mkhc, Zpz_sc00171.1.g00100.1.sm.mkhc, Zpz_sc00180.1.g00160.1.sm.mkhc,
Zpz_sc00180.1.g00470.1.sm.mk, Zpz_sc00187.1.g00350.1.sm.mk, Zpz_sc00187.1.g00390.1.sm.mkhc, Zpz_sc00187.1.g00400.1.am.mk, Zpz_sc00188.1.g00280.1.sm.mk, Zpz_sc00189.1.g00240.1.sm.mkhc, Zpz_sc00194.1.g00400.1.sm.mk, Zpz_sc00195.1.g00030.1.am.mkhc, Zpz_sc00197.1.g00160.1.sm.mkhc, Zpz_sc00197.1.g00300.1.sm.mkhc, Zpz_sc00200.1.g00450.1.sm.mk, Zpz_sc00209.1.g00060.1.sm.mkhc, Zpz_sc00210.1.g00420.1.sm.mk, Zpz_sc00217.1.g00070.1.sm.mk, Zpz_sc00219.1.g00240.1.am.mk, Zpz_sc00219.1.g00260.1.sm.mkhc, Zpz_sc00220.1.g00030.1.sm.mkhc, Zpz_sc00226.1.g00140.1.sm.mk, Zpz_sc00227.1.g00380.1.am.mk, Zpz_sc00228.1.g00020.1.am.mkhc, Zpz_sc00232.1.g00210.1.sm.mkhc, Zpz_sc00236.1.g00040.1.sm.mk, Zpz_sc00239.1.g00380.1.sm.mkhc, Zpz_sc00240.1.g00100.1.sm.mkhc, Zpz_sc00241.1.g00010.1.am.mk,
Zpz_sc00241.1.g00340.1.am.mk, Zpz_sc00242.1.g00200.1.sm.mkhc, Zpz_sc00251.1.g00200.1.sm.mkhc, Zpz_sc00251.1.g00210.1.sm.mkhc, Zpz_sc00255.1.g00150.1.sm.mkhc, Zpz_sc00257.1.g00150.1.sm.mkhc, Zpz_sc00257.1.g00210.1.am.mkhc, Zpz_sc00257.1.g00220.1.sm.mk, Zpz_sc00257.1.g00270.1.am.mk, Zpz_sc00259.1.g00110.1.sm.mkhc, Zpz_sc00267.1.g00280.1.sm.mk, Zpz_sc00268.1.g00400.1.am.mk, Zpz_sc00274.1.g00140.1.sm.mk, Zpz_sc00275.1.g00170.1.sm.mk, Zpz_sc00275.1.g00180.1.am.mk, Zpz_sc00281.1.g00570.1.sm.mkhc, Zpz_sc00286.1.g00390.1.sm.mk, Zpz_sc00291.1.g00220.1.sm.mk, Zpz_sc00292.1.g00030.1.sm.mkhc, Zpz_sc00292.1.g00080.1.am.mkhc, Zpz_sc00292.1.g00230.1.sm.mk, Zpz_sc00292.1.g00250.1.am.mk, Zpz_sc00309.1.g00140.1.sm.mkhc, Zpz_sc00313.1.g00020.1.sm.mkhc, Zpz_sc00314.1.g00150.1.am.mk,
Zpz_sc00314.1.g00450.1.am.mk, Zpz_sc00316.1.g00010.1.am.mkhc, Zpz_sc00320.1.g00020.1.am.mk, Zpz_sc00321.1.g00020.1.sm.mkhc, Zpz_sc00322.1.g00260.1.sm.mkhc, Zpz_sc00327.1.g00180.1.sm.mkhc, Zpz_sc00330.1.g00150.1.am.mk, Zpz_sc00336.1.g00280.1.sm.mkhc, Zpz_sc00336.1.g00360.1.am.mk, Zpz_sc00336.1.g00440.1.sm.mkhc, Zpz_sc00337.1.g00290.1.sm.mkhc, Zpz_sc00339.1.g00270.1.sm.mkhc, Zpz_sc00350.1.g00140.1.sm.mkhc, Zpz_sc00357.1.g00060.1.am.mk, Zpz_sc00357.1.g00070.1.am.mk, Zpz_sc00361.1.g00050.1.am.mk, Zpz_sc00361.1.g00060.1.sm.mk, Zpz_sc00361.1.g00080.1.sm.mkhc, Zpz_sc00361.1.g00230.1.am.mk, Zpz_sc00362.1.g00210.1.sm.mkhc, Zpz_sc00363.1.g00230.1.sm.mk, Zpz_sc00365.1.g00120.1.sm.mk, Zpz_sc00366.1.g00100.1.am.mk, Zpz_sc00368.1.g00350.1.am.mkhc, Zpz_sc00370.1.g00150.1.am.mk,
Zpz_sc00371.1.g00410.1.sm.mkhc, Zpz_sc00371.1.g00420.1.sm.mk, Zpz_sc00372.1.g00330.1.sm.mk, Zpz_sc00372.1.g00340.1.am.mk, Zpz_sc00374.1.g00060.1.sm.mkhc, Zpz_sc00381.1.g00300.1.am.mkhc, Zpz_sc00382.1.g00280.1.sm.mkhc, Zpz_sc00382.1.g00400.1.sm.mkhc, Zpz_sc00385.1.g00110.1.sm.mkhc, Zpz_sc00389.1.g00210.1.am.mk, Zpz_sc00398.1.g00060.1.sm.mkhc, Zpz_sc00398.1.g00250.1.sm.mkhc, Zpz_sc00403.1.g00140.1.sm.mkhc, Zpz_sc00403.1.g00150.1.am.mk, Zpz_sc00405.1.g00110.1.am.mk, Zpz_sc00406.1.g00250.1.sm.mk, Zpz_sc00408.1.g00090.1.am.mk, Zpz_sc00410.1.g00270.1.am.mk, Zpz_sc00412.1.g00340.1.sm.mkhc, Zpz_sc00418.1.g00180.1.sm.mk, Zpz_sc00433.1.g00130.1.sm.mkhc, Zpz_sc00434.1.g00030.1.sm.mkhc, Zpz_sc00436.1.g00100.1.sm.mk, Zpz_sc00436.1.g00110.1.am.mk, Zpz_sc00437.1.g00120.1.sm.mk,
Zpz_sc00438.1.g00390.1.am.mkhc, Zpz_sc00443.1.g00310.1.sm.mkhc, Zpz_sc00448.1.g00070.1.am.mk, Zpz_sc00450.1.g00100.1.sm.mk, Zpz_sc00457.1.g00050.1.am.mk, Zpz_sc00460.1.g00250.1.am.mk, Zpz_sc00462.1.g00040.1.am.mkhc, Zpz_sc00466.1.g00180.1.sm.mkhc, Zpz_sc00470.1.g00070.1.am.mk, Zpz_sc00472.1.g00020.1.sm.mk, Zpz_sc00476.1.g00020.1.am.mk, Zpz_sc00476.1.g00030.1.am.mk, Zpz_sc00483.1.g00010.1.sm.mk, Zpz_sc00483.1.g00020.1.sm.mk, Zpz_sc00486.1.g00300.1.am.mk, Zpz_sc00496.1.g00190.1.am.mk, Zpz_sc00501.1.g00090.1.sm.mk, Zpz_sc00501.1.g00120.1.am.mk, Zpz_sc00505.1.g00100.1.am.mk, Zpz_sc00505.1.g00110.1.am.mk, Zpz_sc00509.1.g00120.1.am.mk, Zpz_sc00510.1.g00110.1.am.mkhc, Zpz_sc00515.1.g00040.1.am.mk, Zpz_sc00517.1.g00130.1.am.mk, Zpz_sc00521.1.g00270.1.sm.mkhc,
Zpz_sc00522.1.g00030.1.sm.mkhc, Zpz_sc00524.1.g00040.1.sm.mkhc, Zpz_sc00528.1.g00080.1.am.mk, Zpz_sc00529.1.g00210.1.sm.mk, Zpz_sc00530.1.g00150.1.sm.mkhc, Zpz_sc00532.1.g00260.1.sm.mk, Zpz_sc00533.1.g00190.1.am.mk, Zpz_sc00535.1.g00430.1.sm.mkhc, Zpz_sc00537.1.g00220.1.am.mkhc, Zpz_sc00539.1.g00030.1.am.mk, Zpz_sc00545.1.g00070.1.am.mk, Zpz_sc00545.1.g00110.1.sm.mk, Zpz_sc00546.1.g00310.1.sm.mk, Zpz_sc00547.1.g00020.1.am.mk, Zpz_sc00553.1.g00250.1.sm.mk, Zpz_sc00556.1.g00240.1.sm.mkhc, Zpz_sc00558.1.g00070.1.am.mk, Zpz_sc00560.1.g00080.1.sm.mkhc, Zpz_sc00560.1.g00090.1.sm.mk, Zpz_sc00561.1.g00180.1.sm.mkhc, Zpz_sc00563.1.g00030.1.am.mk, Zpz_sc00579.1.g00110.1.sm.mk, Zpz_sc00579.1.g00130.1.sm.mkhc, Zpz_sc00579.1.g00300.1.am.mk, Zpz_sc00581.1.g00180.1.sm.mkhc,
Zpz_sc00581.1.g00190.1.am.mk, Zpz_sc00585.1.g00100.1.es.mkhc, Zpz_sc00588.1.g00070.1.am.mkhc, Zpz_sc00588.1.g00330.1.am.mk, Zpz_sc00588.1.g00370.1.sm.mkhc, Zpz_sc00591.1.g00210.1.sm.mkhc, Zpz_sc00591.1.g00220.1.am.mkhc, Zpz_sc00592.1.g00080.1.sm.mkhc, Zpz_sc00592.1.g00160.1.es.mkhc, Zpz_sc00592.1.g00170.1.sm.mk, Zpz_sc00592.1.g00180.1.sm.mk, Zpz_sc00595.1.g00100.1.sm.mk, Zpz_sc00607.1.g00350.1.sm.mk, Zpz_sc00610.1.g00320.1.am.mk, Zpz_sc00621.1.g00180.1.sm.mkhc, Zpz_sc00623.1.g00110.1.am.mk, Zpz_sc00625.1.g00050.1.sm.mk, Zpz_sc00628.1.g00160.1.sm.mk, Zpz_sc00632.1.g00070.1.am.mk, Zpz_sc00653.1.g00070.1.sm.mkhc, Zpz_sc00657.1.g00370.1.sm.mkhc, Zpz_sc00657.1.g00380.1.am.mkhc, Zpz_sc00661.1.g00360.1.sm.mkhc, Zpz_sc00665.1.g00210.1.am.mk, Zpz_sc00669.1.g00120.1.sm.mkhc,
Zpz_sc00676.1.g00150.1.sm.mkhc, Zpz_sc00677.1.g00120.1.am.mk, Zpz_sc00691.1.g00180.1.am.mkhc, Zpz_sc00695.1.g00250.1.am.mk, Zpz_sc00699.1.g00060.1.sm.mk, Zpz_sc00702.1.g00130.1.sm.mkhc, Zpz_sc00707.1.g00150.1.sm.mkhc, Zpz_sc00715.1.g00040.1.sm.mkhc, Zpz_sc00716.1.g00040.1.sm.mk, Zpz_sc00719.1.g00020.1.am.mk, Zpz_sc00721.1.g00160.1.sm.mk, Zpz_sc00740.1.g00090.1.am.mk, Zpz_sc00740.1.g00120.1.am.mk, Zpz_sc00740.1.g00140.1.sm.mkhc, Zpz_sc00745.1.g00230.1.sm.mkhc, Zpz_sc00746.1.g00040.1.sm.mkhc, Zpz_sc00760.1.g00350.1.sm.mkhc, Zpz_sc00764.1.g00230.1.sm.mk, Zpz_sc00774.1.g00260.1.sm.mkhc, Zpz_sc00780.1.g00190.1.sm.mk, Zpz_sc00780.1.g00210.1.am.mk, Zpz_sc00791.1.g00030.1.es.mkhc, Zpz_sc00796.1.g00160.1.am.mk, Zpz_sc00796.1.g00170.1.sm.mkhc, Zpz_sc00801.1.g00170.1.sm.mkhc,
Zpz_sc00803.1.g00110.1.sm.mkhc, Zpz_sc00811.1.g00300.1.sm.mkhc, Zpz_sc00811.1.g00350.1.sm.mkhc, Zpz_sc00811.1.g00360.1.sm.mkhc, Zpz_sc00812.1.g00180.1.am.mk, Zpz_sc00823.1.g00200.1.sm.mk, Zpz_sc00826.1.g00010.1.sm.mk, Zpz_sc00830.1.g00120.1.sm.mk, Zpz_sc00834.1.g00150.1.sm.mkhc, Zpz_sc00835.1.g00210.1.sm.mk, Zpz_sc00837.1.g00050.1.sm.mk, Zpz_sc00839.1.g00130.1.sm.mkhc, Zpz_sc00841.1.g00240.1.sm.mkhc, Zpz_sc00845.1.g00170.1.sm.mk, Zpz_sc00847.1.g00040.1.am.mkhc, Zpz_sc00851.1.g00160.1.sm.mkhc, Zpz_sc00851.1.g00300.1.sm.mkhc, Zpz_sc00854.1.g00210.1.sm.mkhc, Zpz_sc00855.1.g00090.1.sm.mk, Zpz_sc00856.1.g00130.1.sm.mkhc, Zpz_sc00866.1.g00110.1.am.mkhc, Zpz_sc00867.1.g00020.1.sm.mk, Zpz_sc00868.1.g00020.1.am.mk, Zpz_sc00873.1.g00060.1.sm.mkhc, Zpz_sc00873.1.g00100.1.sm.mk,
Zpz_sc00879.1.g00110.1.am.mk, Zpz_sc00881.1.g00090.1.sm.mk, Zpz_sc00883.1.g00120.1.sm.mk, Zpz_sc00889.1.g00370.1.sm.mk, Zpz_sc00894.1.g00110.1.am.mk, Zpz_sc00896.1.g00130.1.sm.mk, Zpz_sc00897.1.g00200.1.sm.mkhc, Zpz_sc00897.1.g00210.1.sm.mkhc, Zpz_sc00899.1.g00180.1.am.mk, Zpz_sc00900.1.g00280.1.am.mkhc, Zpz_sc00907.1.g00030.1.sm.mkhc, Zpz_sc00907.1.g00240.1.am.mk, Zpz_sc00911.1.g00230.1.am.mk, Zpz_sc00911.1.g00240.1.am.mk, Zpz_sc00923.1.g00150.1.am.mkhc, Zpz_sc00923.1.g00160.1.am.mk, Zpz_sc00935.1.g00080.1.sm.mkhc, Zpz_sc00940.1.g00100.1.sm.mkhc, Zpz_sc00941.1.g00060.1.sm.mk, Zpz_sc00941.1.g00100.1.sm.mkhc, Zpz_sc00951.1.g00050.1.sm.mkhc, Zpz_sc00965.1.g00040.1.am.mk, Zpz_sc00965.1.g00130.1.am.mk, Zpz_sc00966.1.g00280.1.sm.mkhc, Zpz_sc00976.1.g00030.1.am.mk,
Zpz_sc00981.1.g00070.1.sm.mkhc, Zpz_sc00994.1.g00030.1.sm.mk, Zpz_sc00998.1.g00090.1.sm.mkhc, Zpz_sc01007.1.g00050.1.sm.mkhc, Zpz_sc01008.1.g00120.1.am.mk, Zpz_sc01028.1.g00020.1.sm.mkhc, Zpz_sc01045.1.g00090.1.sm.mkhc, Zpz_sc01051.1.g00030.1.am.mkhc, Zpz_sc01051.1.g00040.1.sm.mk, Zpz_sc01055.1.g00080.1.am.mk, Zpz_sc01056.1.g00010.1.am.mk, Zpz_sc01056.1.g00020.1.sm.mk, Zpz_sc01056.1.g00080.1.am.mkhc, Zpz_sc01060.1.g00030.1.sm.mkhc, Zpz_sc01066.1.g00090.1.sm.mk, Zpz_sc01074.1.g00110.1.am.mk, Zpz_sc01074.1.g00120.1.am.mk, Zpz_sc01085.1.g00180.1.sm.mkhc, Zpz_sc01087.1.g00030.1.am.mk, Zpz_sc01095.1.g00180.1.am.mk, Zpz_sc01106.1.g00120.1.sm.mk, Zpz_sc01107.1.g00040.1.sm.mkhc, Zpz_sc01112.1.g00010.1.am.mk, Zpz_sc01112.1.g00020.1.sm.mk, Zpz_sc01134.1.g00200.1.sm.mkhc,
Zpz_sc01135.1.g00140.1.sm.mk, Zpz_sc01150.1.g00080.1.sm.mkhc, Zpz_sc01159.1.g00100.1.am.mk, Zpz_sc01161.1.g00100.1.sm.mk, Zpz_sc01166.1.g00090.1.sm.mk, Zpz_sc01168.1.g00210.1.sm.mkhc, Zpz_sc01175.1.g00030.1.am.mk, Zpz_sc01178.1.g00080.1.am.mk, Zpz_sc01185.1.g00220.1.sm.mkhc, Zpz_sc01190.1.g00210.1.am.mk, Zpz_sc01197.1.g00130.1.am.mk, Zpz_sc01202.1.g00130.1.sm.mkhc, Zpz_sc01202.1.g00150.1.am.mk, Zpz_sc01202.1.g00220.1.am.mk, Zpz_sc01202.1.g00230.1.am.mkhc, Zpz_sc01212.1.g00010.1.sm.mkhc, Zpz_sc01220.1.g00150.1.am.mk, Zpz_sc01230.1.g00220.1.am.mkhc, Zpz_sc01230.1.g00240.1.am.mk, Zpz_sc01245.1.g00150.1.sm.mkhc, Zpz_sc01269.1.g00200.1.am.mk, Zpz_sc01270.1.g00040.1.sm.mkhc, Zpz_sc01275.1.g00110.1.sm.mkhc, Zpz_sc01276.1.g00020.1.am.mk, Zpz_sc01280.1.g00130.1.sm.mk,
Zpz_sc01283.1.g00020.1.sm.mkhc, Zpz_sc01283.1.g00100.1.am.mk, Zpz_sc01287.1.g00020.1.am.mk, Zpz_sc01299.1.g00090.1.am.mk, Zpz_sc01322.1.g00210.1.am.mk, Zpz_sc01331.1.g00040.1.sm.mkhc, Zpz_sc01333.1.g00110.1.sm.mkhc, Zpz_sc01339.1.g00030.1.sm.mkhc, Zpz_sc01350.1.g00060.1.sm.mkhc, Zpz_sc01357.1.g00110.1.am.mk, Zpz_sc01364.1.g00030.1.am.mkhc, Zpz_sc01365.1.g00060.1.sm.mkhc, Zpz_sc01369.1.g00140.1.sm.mkhc, Zpz_sc01375.1.g00050.1.am.mkhc, Zpz_sc01376.1.g00020.1.am.mkhc, Zpz_sc01379.1.g00120.1.am.mkhc, Zpz_sc01384.1.g00080.1.sm.mkhc, Zpz_sc01397.1.g00060.1.sm.mkhc, Zpz_sc01397.1.g00170.1.am.mk, Zpz_sc01401.1.g00150.1.am.mk, Zpz_sc01411.1.g00130.1.sm.mk, Zpz_sc01414.1.g00030.1.sm.mkhc, Zpz_sc01416.1.g00090.1.sm.mkhc, Zpz_sc01430.1.g00030.1.am.mk, Zpz_sc01440.1.g00030.1.sm.mk,
Zpz_sc01442.1.g00070.1.sm.mkhc, Zpz_sc01454.1.g00160.1.sm.mk, Zpz_sc01467.1.g00010.1.sm.mkhc, Zpz_sc01468.1.g00120.1.sm.mkhc, Zpz_sc01488.1.g00150.1.sm.mkhc, Zpz_sc01489.1.g00060.1.am.mk, Zpz_sc01489.1.g00120.1.sm.mkhc, Zpz_sc01496.1.g00020.1.am.mk, Zpz_sc01496.1.g00030.1.am.mk, Zpz_sc01511.1.g00040.1.sm.mk, Zpz_sc01521.1.g00080.1.sm.mkhc, Zpz_sc01536.1.g00140.1.sm.mk, Zpz_sc01537.1.g00010.1.sm.mkhc, Zpz_sc01547.1.g00140.1.sm.mk, Zpz_sc01547.1.g00190.1.am.mk, Zpz_sc01569.1.g00030.1.am.mk, Zpz_sc01577.1.g00070.1.am.mk, Zpz_sc01599.1.g00030.1.sm.mkhc, Zpz_sc01602.1.g00010.1.sm.mk, Zpz_sc01605.1.g00030.1.sm.mk, Zpz_sc01611.1.g00120.1.am.mk, Zpz_sc01611.1.g00130.1.sm.mk, Zpz_sc01627.1.g00060.1.sm.mkhc, Zpz_sc01653.1.g00090.1.sm.mk, Zpz_sc01662.1.g00210.1.am.mk,
Zpz_sc01668.1.g00130.1.sm.mk, Zpz_sc01684.1.g00080.1.am.mk, Zpz_sc01689.1.g00150.1.sm.mkhc, Zpz_sc01689.1.g00180.1.sm.mk, Zpz_sc01689.1.g00190.1.am.mk, Zpz_sc01699.1.g00050.1.am.mk, Zpz_sc01699.1.g00060.1.sm.mk, Zpz_sc01700.1.g00110.1.sm.mk, Zpz_sc01705.1.g00030.1.sm.mk, Zpz_sc01713.1.g00130.1.am.mk, Zpz_sc01723.1.g00120.1.sm.mk, Zpz_sc01727.1.g00180.1.sm.mk, Zpz_sc01729.1.g00060.1.sm.mk, Zpz_sc01733.1.g00030.1.sm.mkhc, Zpz_sc01746.1.g00050.1.am.mk, Zpz_sc01762.1.g00010.1.am.mk, Zpz_sc01762.1.g00020.1.am.mk, Zpz_sc01770.1.g00100.1.sm.mk, Zpz_sc01770.1.g00110.1.sm.mkhc, Zpz_sc01771.1.g00040.1.sm.mk, Zpz_sc01775.1.g00080.1.am.mkhc, Zpz_sc01782.1.g00040.1.sm.mk, Zpz_sc01789.1.g00090.1.sm.mkhc, Zpz_sc01789.1.g00100.1.sm.mkhc, Zpz_sc01790.1.g00160.1.sm.mkhc,
Zpz_sc01796.1.g00100.1.sm.mkhc, Zpz_sc01801.1.g00040.1.sm.mkhc, Zpz_sc01808.1.g00070.1.sm.mkhc, Zpz_sc01808.1.g00140.1.am.mkhc, Zpz_sc01825.1.g00040.1.sm.mkhc, Zpz_sc01833.1.g00020.1.sm.mkhc, Zpz_sc01840.1.g00050.1.sm.mk, Zpz_sc01841.1.g00060.1.sm.mkhc, Zpz_sc01860.1.g00060.1.sm.mkhc, Zpz_sc01861.1.g00090.1.am.mk, Zpz_sc01866.1.g00020.1.sm.mkhc, Zpz_sc01866.1.g00030.1.am.mk, Zpz_sc01879.1.g00140.1.sm.mkhc, Zpz_sc01883.1.g00010.1.am.mk, Zpz_sc01891.1.g00030.1.sm.mk, Zpz_sc01894.1.g00040.1.am.mk, Zpz_sc01894.1.g00060.1.am.mk, Zpz_sc01894.1.g00130.1.am.mk, Zpz_sc01895.1.g00010.1.sm.mk, Zpz_sc01900.1.g00060.1.am.mkhc, Zpz_sc01901.1.g00170.1.sm.mkhc, Zpz_sc01913.1.g00110.1.sm.mkhc, Zpz_sc01913.1.g00120.1.am.mk, Zpz_sc01927.1.g00130.1.am.mk, Zpz_sc01938.1.g00040.1.sm.mk,
Zpz_sc01941.1.g00050.1.am.mk, Zpz_sc01957.1.g00050.1.sm.mk, Zpz_sc01957.1.g00100.1.sm.mkhc, Zpz_sc01958.1.g00020.1.am.mk, Zpz_sc01982.1.g00100.1.am.mk, Zpz_sc01996.1.g00130.1.am.mk, Zpz_sc02010.1.g00100.1.sm.mkhc, Zpz_sc02012.1.g00020.1.sm.mkhc, Zpz_sc02057.1.g00040.1.sm.mk, Zpz_sc02057.1.g00050.1.sm.mk, Zpz_sc02060.1.g00030.1.sm.mk, Zpz_sc02067.1.g00080.1.sm.mkhc, Zpz_sc02069.1.g00140.1.am.mkhc, Zpz_sc02091.1.g00010.1.sm.mkhc, Zpz_sc02091.1.g00020.1.am.mk, Zpz_sc02108.1.g00110.1.sm.mkhc, Zpz_sc02133.1.g00140.1.am.mkhc, Zpz_sc02136.1.g00030.1.am.mk, Zpz_sc02149.1.g00010.1.sm.mkhc, Zpz_sc02153.1.g00020.1.sm.mk, Zpz_sc02153.1.g00030.1.am.mk, Zpz_sc02156.1.g00010.1.sm.mkhc, Zpz_sc02157.1.g00030.1.sm.mk, Zpz_sc02181.1.g00100.1.sm.mkhc, Zpz_sc02190.1.g00130.1.sm.mkhc,
Zpz_sc02204.1.g00110.1.sm.mkhc, Zpz_sc02214.1.g00030.1.sm.mk, Zpz_sc02220.1.g00010.1.am.mk, Zpz_sc02220.1.g00020.1.sm.mk, Zpz_sc02245.1.g00020.1.sm.mk, Zpz_sc02251.1.g00010.1.am.mk, Zpz_sc02265.1.g00050.1.am.mk, Zpz_sc02285.1.g00020.1.sm.mkhc, Zpz_sc02291.1.g00020.1.sm.mkhc, Zpz_sc02307.1.g00090.1.sm.mkhc, Zpz_sc02314.1.g00020.1.sm.mkhc, Zpz_sc02356.1.g00080.1.sm.mk, Zpz_sc02357.1.g00030.1.sm.mk, Zpz_sc02373.1.g00030.1.sm.mkhc, Zpz_sc02373.1.g00050.1.sm.mkhc, Zpz_sc02395.1.g00030.1.am.mkhc, Zpz_sc02405.1.g00050.1.sm.mkhc, Zpz_sc02410.1.g00080.1.sm.mkhc, Zpz_sc02421.1.g00100.1.am.mk, Zpz_sc02421.1.g00110.1.am.mk, Zpz_sc02423.1.g00010.1.sm.mk, Zpz_sc02430.1.g00020.1.sm.mkhc, Zpz_sc02431.1.g00110.1.am.mk, Zpz_sc02434.1.g00010.1.am.mk, Zpz_sc02434.1.g00020.1.sm.mk,
Zpz_sc02451.1.g00040.1.sm.mkhc, Zpz_sc02453.1.g00060.1.sm.mk, Zpz_sc02458.1.g00080.1.am.mk, Zpz_sc02464.1.g00060.1.sm.mk, Zpz_sc02473.1.g00040.1.sm.mkhc, Zpz_sc02487.1.g00010.1.am.mk, Zpz_sc02498.1.g00030.1.sm.mkhc, Zpz_sc02498.1.g00130.1.am.mk, Zpz_sc02520.1.g00070.1.sm.mk, Zpz_sc02557.1.g00020.1.sm.mkhc, Zpz_sc02561.1.g00070.1.sm.mkhc, Zpz_sc02606.1.g00070.1.sm.mkhc, Zpz_sc02607.1.g00050.1.sm.mkhc, Zpz_sc02614.1.g00050.1.sm.mkhc, Zpz_sc02642.1.g00030.1.sm.mk, Zpz_sc02658.1.g00060.1.sm.mkhc, Zpz_sc02695.1.g00040.1.am.mk, Zpz_sc02699.1.g00040.1.am.mk, Zpz_sc02699.1.g00050.1.am.mk, Zpz_sc02717.1.g00050.1.sm.mkhc, Zpz_sc02733.1.g00040.1.sm.mk, Zpz_sc02734.1.g00080.1.am.mk, Zpz_sc02735.1.g00050.1.am.mkhc, Zpz_sc02747.1.g00040.1.am.mkhc, Zpz_sc02761.1.g00020.1.am.mkhc,
Zpz_sc02763.1.g00030.1.sm.mkhc, Zpz_sc02765.1.g00030.1.sm.mkhc, Zpz_sc02770.1.g00100.1.am.mk, Zpz_sc02774.1.g00010.1.am.mk, Zpz_sc02780.1.g00030.1.am.mk, Zpz_sc02788.1.g00060.1.am.mk, Zpz_sc02851.1.g00020.1.sm.mkhc, Zpz_sc02851.1.g00070.1.am.mk, Zpz_sc02967.1.g00060.1.am.mk, Zpz_sc02967.1.g00070.1.am.mk, Zpz_sc02978.1.g00070.1.am.mk, Zpz_sc02978.1.g00080.1.am.mkhc, Zpz_sc03026.1.g00020.1.am.mk, Zpz_sc03030.1.g00050.1.sm.mkhc, Zpz_sc03057.1.g00020.1.sm.mkhc, Zpz_sc03061.1.g00010.1.sm.mkhc, Zpz_sc03062.1.g00090.1.sm.mk, Zpz_sc03067.1.g00030.1.am.mk, Zpz_sc03067.1.g00040.1.am.mk, Zpz_sc03067.1.g00050.1.sm.mkhc, Zpz_sc03124.1.g00040.1.sm.mk, Zpz_sc03143.1.g00010.1.sm.mk, Zpz_sc03148.1.g00040.1.am.mk, Zpz_sc03199.1.g00020.1.sm.mk, Zpz_sc03199.1.g00030.1.sm.mkhc,
Zpz_sc03408.1.g00050.1.am.mk, Zpz_sc03408.1.g00060.1.sm.mk, Zpz_sc03412.1.g00010.1.am.mk, Zpz_sc03413.1.g00020.1.sm.mk, Zpz_sc03430.1.g00030.1.sm.mkhc, Zpz_sc03453.1.g00020.1.sm.mkhc, Zpz_sc03467.1.g00060.1.am.mk, Zpz_sc03475.1.g00060.1.am.mkhc, Zpz_sc03483.1.g00010.1.am.mk, Zpz_sc03503.1.g00020.1.am.mk, Zpz_sc03509.1.g00040.1.am.mk, Zpz_sc03512.1.g00020.1.sm.mk, Zpz_sc03525.1.g00040.1.am.mk, Zpz_sc03551.1.g00010.1.am.mk, Zpz_sc03599.1.g00010.1.am.mk, Zpz_sc03601.1.g00050.1.am.mk, Zpz_sc03601.1.g00060.1.sm.mk, Zpz_sc03628.1.g00040.1.am.mk, Zpz_sc03640.1.g00020.1.am.mk, Zpz_sc03685.1.g00020.1.am.mkhc, Zpz_sc03685.1.g00040.1.am.mk, Zpz_sc03719.1.g00020.1.am.mk, Zpz_sc03725.1.g00010.1.sm.mk, Zpz_sc03750.1.g00040.1.am.mk, Zpz_sc03750.1.g00050.1.am.mk,
Zpz_sc03772.1.g00010.1.am.mk, Zpz_sc03794.1.g00010.1.sm.mkhc, Zpz_sc03802.1.g00010.1.am.mk, Zpz_sc03818.1.g00060.1.sm.mkhc, Zpz_sc03837.1.g00050.1.am.mk, Zpz_sc03867.1.g00040.1.sm.mkhc, Zpz_sc03882.1.g00050.1.sm.mkhc, Zpz_sc03910.1.g00010.1.am.mk, Zpz_sc03929.1.g00030.1.sm.mk, Zpz_sc03941.1.g00020.1.sm.mk, Zpz_sc03995.1.g00050.1.sm.mk, Zpz_sc03997.1.g00010.1.am.mk, Zpz_sc04016.1.g00050.1.sm.mkhc, Zpz_sc04022.1.g00020.1.am.mkhc, Zpz_sc04042.1.g00030.1.am.mk, Zpz_sc04056.1.g00020.1.sm.mkhc, Zpz_sc04056.1.g00030.1.am.mk, Zpz_sc04066.1.g00020.1.am.mk, Zpz_sc04066.1.g00030.1.am.mk, Zpz_sc04088.1.g00020.1.am.mk, Zpz_sc04088.1.g00030.1.am.mk, Zpz_sc04119.1.g00010.1.sm.mkhc, Zpz_sc04139.1.g00020.1.am.mk, Zpz_sc04139.1.g00030.1.am.mk, Zpz_sc04175.1.g00020.1.sm.mkhc,
Zpz_sc04192.1.g00030.1.am.mk, Zpz_sc04209.1.g00030.1.sm.mkhc, Zpz_sc04209.1.g00040.1.am.mk, Zpz_sc04246.1.g00020.1.sm.mkhc, Zpz_sc04251.1.g00010.1.sm.mk, Zpz_sc04251.1.g00020.1.sm.mkhc, Zpz_sc04315.1.g00010.1.sm.mkhc, Zpz_sc04319.1.g00020.1.sm.mkhc, Zpz_sc04388.1.g00010.1.sm.mkhc, Zpz_sc04521.1.g00020.1.am.mk, Zpz_sc04521.1.g00030.1.am.mk, Zpz_sc04623.1.g00020.1.am.mk, Zpz_sc04651.1.g00020.1.sm.mkhc, Zpz_sc04755.1.g00030.1.sm.mk, Zpz_sc04849.1.g00010.1.sm.mkhc, Zpz_sc04887.1.g00030.1.am.mkhc, Zpz_sc04932.1.g00040.1.am.mk, Zpz_sc05008.1.g00040.1.am.mk, Zpz_sc05044.1.g00010.1.es.mkhc, Zpz_sc05109.1.g00030.1.am.mkhc, Zpz_sc05112.1.g00010.1.am.mk, Zpz_sc05166.1.g00020.1.am.mk, Zpz_sc05183.1.g00010.1.am.mk, Zpz_sc05263.1.g00020.1.am.mk, Zpz_sc05322.1.g00030.1.am.mk

Targets with a motif in a conserved element (5152):
Zpz_sc03211.1.g00070.1.sm.mk, Zpz_sc00004.1.g00110.1.sm.mk, Zpz_sc03170.1.g00020.1.am.mkhc, Zpz_sc02013.1.g00080.1.sm.mk, Zpz_sc00056.1.g00270.1.sm.mk, Zpz_sc01637.1.g00060.1.sm.mkhc, Zpz_sc02227.1.g00020.1.sm.mkhc, Zpz_sc04897.1.g00040.1.am.mk, Zpz_sc00596.1.g00100.1.sm.mk, Zpz_sc00165.1.g00040.1.sm.mkhc, Zpz_sc03061.1.g00090.1.am.mk, Zpz_sc02400.1.g00140.1.am.mk, Zpz_sc03919.1.g00010.1.am.mk, Zpz_sc02770.1.g00070.1.sm.mkhc, Zpz_sc00845.1.g00290.1.sm.mk, Zpz_sc00353.1.g00170.1.am.mk, Zpz_sc00243.1.g00170.1.am.mkhc, Zpz_sc04639.1.g00040.1.am.mk, Zpz_sc01449.1.g00050.1.sm.mk, Zpz_sc00529.1.g00190.1.sm.mkhc, Zpz_sc00017.1.g00440.1.am.mkhc, Zpz_sc04163.1.g00020.1.am.mk, Zpz_sc00803.1.g00180.1.sm.mkhc, Zpz_sc03546.1.g00030.1.sm.mk, Zpz_sc04832.1.g00020.1.am.mkhc,
Zpz_sc00998.1.g00220.1.sm.mk, Zpz_sc00226.1.g00010.1.am.mk, Zpz_sc02632.1.g00070.1.sm.mkhc, Zpz_sc01385.1.g00080.1.am.mk, Zpz_sc00580.1.g00050.1.am.mk, Zpz_sc01159.1.g00170.1.sm.mkhc, Zpz_sc05096.1.g00030.1.sm.mk, Zpz_sc02856.1.g00010.1.am.mk, Zpz_sc02109.1.g00080.1.sm.mkhc, Zpz_sc00029.1.g00480.1.sm.mk, Zpz_sc00337.1.g00240.1.am.mk, Zpz_sc00219.1.g00060.1.am.mk, Zpz_sc04280.1.g00020.1.am.mk, Zpz_sc00585.1.g00210.1.am.mk, Zpz_sc00991.1.g00130.1.am.mk, Zpz_sc00013.1.g00110.1.sm.mkhc, Zpz_sc01202.1.g00070.1.am.mk, Zpz_sc02791.1.g00010.1.am.mk, Zpz_sc00200.1.g00380.1.sm.mkhc, Zpz_sc01955.1.g00010.1.am.mk, Zpz_sc00480.1.g00260.1.sm.mkhc, Zpz_sc00181.1.g00440.1.am.mk, Zpz_sc03585.1.g00050.1.sm.mk, Zpz_sc00046.1.g00560.1.am.mkhc, Zpz_sc00001.1.g00770.1.sm.mk,
Zpz_sc00209.1.g00220.1.am.mkhc, Zpz_sc00016.1.g00350.1.sm.mk, Zpz_sc00433.1.g00330.1.sm.mk, Zpz_sc00104.1.g00530.1.sm.mkhc, Zpz_sc00015.1.g01130.1.sm.mk, Zpz_sc00033.1.g00740.1.am.mk, Zpz_sc00470.1.g00040.1.sm.mkhc, Zpz_sc00580.1.g00100.1.sm.mkhc, Zpz_sc01410.1.g00090.1.sm.mkhc, Zpz_sc00277.1.g00420.1.sm.mk, Zpz_sc00144.1.g00160.1.sm.mkhc, Zpz_sc02064.1.g00020.1.am.mk, Zpz_sc01602.1.g00150.1.es.mkhc, Zpz_sc00039.1.g00700.1.sm.mkhc, Zpz_sc01581.1.g00040.1.am.mkhc, Zpz_sc02348.1.g00060.1.am.mk, Zpz_sc03115.1.g00010.1.sm.mkhc, Zpz_sc02765.1.g00050.1.am.mk, Zpz_sc02664.1.g00060.1.am.mk, Zpz_sc00638.1.g00130.1.am.mk, Zpz_sc00007.1.g00810.1.sm.mk, Zpz_sc00037.1.g00270.1.sm.mk, Zpz_sc02754.1.g00020.1.sm.mkhc, Zpz_sc02401.1.g00090.1.sm.mkhc, Zpz_sc04639.1.g00060.1.am.mkhc,
Zpz_sc02670.1.g00040.1.sm.mkhc, Zpz_sc02440.1.g00060.1.am.mkhc, Zpz_sc00955.1.g00010.1.sm.mk, Zpz_sc05023.1.g00020.1.am.mk, Zpz_sc00340.1.g00010.1.sm.mkhc, Zpz_sc04905.1.g00040.1.sm.mkhc, Zpz_sc00435.1.g00340.1.sm.mk, Zpz_sc02372.1.g00030.1.sm.mk, Zpz_sc02893.1.g00020.1.sm.mkhc, Zpz_sc00197.1.g00130.1.sm.mkhc, Zpz_sc02905.1.g00040.1.sm.mk, Zpz_sc02259.1.g00040.1.am.mk, Zpz_sc00367.1.g00030.1.am.mk, Zpz_sc00390.1.g00190.1.sm.mkhc, Zpz_sc00155.1.g00360.1.am.mkhc, Zpz_sc00054.1.g00060.1.sm.mkhc, Zpz_sc01572.1.g00070.1.am.mk, Zpz_sc00002.1.g00230.1.sm.mkhc, Zpz_sc00481.1.g00130.1.sm.mk, Zpz_sc00007.1.g00440.1.am.mk, Zpz_sc01427.1.g00150.1.sm.mkhc, Zpz_sc00058.1.g00180.1.am.mk, Zpz_sc00140.1.g00090.1.am.mk, Zpz_sc00365.1.g00070.1.sm.mkhc, Zpz_sc00654.1.g00060.1.sm.mkhc,
Zpz_sc00586.1.g00060.1.sm.mkhc, Zpz_sc01708.1.g00030.1.am.mk, Zpz_sc01397.1.g00200.1.sm.mkhc, Zpz_sc02285.1.g00210.1.sm.mkhc, Zpz_sc04982.1.g00020.1.sm.mk, Zpz_sc00598.1.g00150.1.sm.mk, Zpz_sc00159.1.g00120.1.am.mk, Zpz_sc03484.1.g00030.1.sm.mk, Zpz_sc01029.1.g00140.1.sm.mkhc, Zpz_sc01110.1.g00110.1.sm.mkhc, Zpz_sc00058.1.g00200.1.sm.mk, Zpz_sc00917.1.g00080.1.am.mk, Zpz_sc00121.1.g00340.1.sm.mk, Zpz_sc00727.1.g00110.1.sm.mkhc, Zpz_sc00246.1.g00530.1.am.mk, Zpz_sc00001.1.g01780.1.sm.mkhc, Zpz_sc01113.1.g00060.1.am.mk, Zpz_sc01241.1.g00050.1.sm.mk, Zpz_sc00097.1.g00160.1.sm.mkhc, Zpz_sc02446.1.g00080.1.sm.mkhc, Zpz_sc00403.1.g00100.1.sm.mk, Zpz_sc00851.1.g00180.1.sm.mkhc, Zpz_sc00236.1.g00480.1.sm.mkhc, Zpz_sc00014.1.g00700.1.sm.mkhc, Zpz_sc00208.1.g00410.1.sm.mk,
Zpz_sc02367.1.g00050.1.am.mk, Zpz_sc00006.1.g00490.1.am.mk, Zpz_sc01894.1.g00170.1.sm.mkhc, Zpz_sc00470.1.g00210.1.sm.mkhc, Zpz_sc00849.1.g00020.1.sm.mkhc, Zpz_sc02518.1.g00060.1.sm.mk, Zpz_sc00509.1.g00300.1.sm.mkhc, Zpz_sc01012.1.g00160.1.am.mk, Zpz_sc00175.1.g00030.1.sm.mkhc, Zpz_sc00695.1.g00300.1.am.mk, Zpz_sc00097.1.g00650.1.sm.mkhc, Zpz_sc01979.1.g00070.1.am.mk, Zpz_sc00053.1.g00630.1.am.mk, Zpz_sc00103.1.g00620.1.sm.mkhc, Zpz_sc00167.1.g00250.1.am.mk, Zpz_sc00730.1.g00090.1.am.mkhc, Zpz_sc02955.1.g00020.1.am.mk, Zpz_sc00007.1.g01420.1.sm.mkhc, Zpz_sc01857.1.g00080.1.sm.mk, Zpz_sc00309.1.g00030.1.sm.mkhc, Zpz_sc00391.1.g00220.1.am.mk, Zpz_sc01028.1.g00060.1.am.mkhc, Zpz_sc00598.1.g00270.1.sm.mkhc, Zpz_sc02902.1.g00100.1.sm.mk, Zpz_sc00099.1.g00020.1.am.mk,
Zpz_sc00395.1.g00400.1.sm.mkhc, Zpz_sc00645.1.g00040.1.sm.mk, Zpz_sc02250.1.g00010.1.sm.mkhc, Zpz_sc03328.1.g00070.1.am.mk, Zpz_sc01885.1.g00140.1.sm.mkhc, Zpz_sc01902.1.g00080.1.sm.mkhc, Zpz_sc02666.1.g00050.1.am.mk, Zpz_sc00412.1.g00320.1.sm.mk, Zpz_sc00472.1.g00200.1.sm.mkhc, Zpz_sc00521.1.g00430.1.sm.mk, Zpz_sc00039.1.g00420.1.sm.mkhc, Zpz_sc00103.1.g00250.1.sm.mkhc, Zpz_sc00585.1.g00270.1.sm.mkhc, Zpz_sc00717.1.g00060.1.sm.mkhc, Zpz_sc00750.1.g00030.1.sm.mkhc, Zpz_sc02613.1.g00020.1.am.mk, Zpz_sc00889.1.g00120.1.am.mk, Zpz_sc00103.1.g00540.1.am.mkhc, Zpz_sc02770.1.g00020.1.am.mk, Zpz_sc02686.1.g00080.1.sm.mkhc, Zpz_sc01220.1.g00070.1.am.mk, Zpz_sc02524.1.g00130.1.sm.mkhc, Zpz_sc01248.1.g00070.1.sm.mk, Zpz_sc00278.1.g00190.1.am.mkhc, Zpz_sc00807.1.g00090.1.sm.mk,
Zpz_sc00276.1.g00150.1.am.mkhc, Zpz_sc00644.1.g00150.1.sm.mk, Zpz_sc00174.1.g00500.1.am.mkhc, Zpz_sc04110.1.g00040.1.am.mkhc, Zpz_sc02405.1.g00150.1.sm.mk, Zpz_sc00002.1.g01670.1.sm.mkhc, Zpz_sc00539.1.g00150.1.sm.mk, Zpz_sc00521.1.g00140.1.sm.mk, Zpz_sc00486.1.g00290.1.sm.mkhc, Zpz_sc02898.1.g00050.1.am.mk, Zpz_sc01421.1.g00070.1.am.mk, Zpz_sc02733.1.g00020.1.am.mkhc, Zpz_sc02457.1.g00080.1.am.mk, Zpz_sc00134.1.g00550.1.sm.mkhc, Zpz_sc02284.1.g00010.1.sm.mkhc, Zpz_sc02701.1.g00030.1.am.mk, Zpz_sc01790.1.g00080.1.am.mk, Zpz_sc01476.1.g00060.1.sm.mk, Zpz_sc03497.1.g00020.1.am.mk, Zpz_sc00744.1.g00120.1.sm.mkhc, Zpz_sc00090.1.g00380.1.sm.mkhc, Zpz_sc03449.1.g00060.1.am.mk, Zpz_sc02054.1.g00060.1.am.mk, Zpz_sc00244.1.g00400.1.sm.mk, Zpz_sc01087.1.g00070.1.es.mkhc,
Zpz_sc00084.1.g00330.1.sm.mk, Zpz_sc04308.1.g00010.1.sm.mk, Zpz_sc00966.1.g00150.1.sm.mkhc, Zpz_sc03185.1.g00020.1.es.mkhc, Zpz_sc01250.1.g00060.1.sm.mk, Zpz_sc01068.1.g00070.1.am.mk, Zpz_sc00596.1.g00180.1.sm.mkhc, Zpz_sc02337.1.g00010.1.am.mk, Zpz_sc03166.1.g00010.1.am.mk, Zpz_sc01928.1.g00010.1.sm.mk, Zpz_sc00004.1.g00680.1.sm.mkhc, Zpz_sc01160.1.g00100.1.am.mk, Zpz_sc01255.1.g00100.1.sm.mk, Zpz_sc00410.1.g00100.1.sm.mk, Zpz_sc00315.1.g00270.1.sm.mkhc, Zpz_sc00907.1.g00080.1.sm.mk, Zpz_sc01235.1.g00150.1.sm.mk, Zpz_sc03273.1.g00030.1.sm.mkhc, Zpz_sc00695.1.g00260.1.am.mk, Zpz_sc00895.1.g00070.1.sm.mkhc, Zpz_sc00045.1.g00080.1.sm.mkhc, Zpz_sc00927.1.g00260.1.am.mkhc, Zpz_sc02558.1.g00050.1.sm.mkhc, Zpz_sc01553.1.g00180.1.am.mk, Zpz_sc00889.1.g00260.1.sm.mk,
Zpz_sc01397.1.g00040.1.sm.mkhc, Zpz_sc00798.1.g00210.1.am.mk, Zpz_sc02590.1.g00030.1.sm.mkhc, Zpz_sc00187.1.g00470.1.am.mkhc, Zpz_sc01713.1.g00090.1.am.mk, Zpz_sc00278.1.g00460.1.sm.mkhc, Zpz_sc00633.1.g00380.1.sm.mkhc, Zpz_sc00752.1.g00050.1.am.mk, Zpz_sc01689.1.g00120.1.sm.mk, Zpz_sc00817.1.g00260.1.am.mk, Zpz_sc00275.1.g00290.1.sm.mk, Zpz_sc02947.1.g00030.1.sm.mk, Zpz_sc04684.1.g00010.1.am.mk, Zpz_sc00548.1.g00030.1.sm.mkhc, Zpz_sc01194.1.g00020.1.sm.mk, Zpz_sc04861.1.g00010.1.am.mkhc, Zpz_sc03161.1.g00070.1.sm.mk, Zpz_sc03698.1.g00040.1.am.mk, Zpz_sc00875.1.g00020.1.am.mk, Zpz_sc01110.1.g00040.1.sm.mk, Zpz_sc00011.1.g00760.1.sm.mk, Zpz_sc00592.1.g00010.1.am.mk, Zpz_sc02399.1.g00100.1.sm.mk, Zpz_sc03328.1.g00060.1.am.mk, Zpz_sc00352.1.g00200.1.sm.mkhc,
Zpz_sc00292.1.g00210.1.sm.mkhc, Zpz_sc01253.1.g00120.1.am.mkhc, Zpz_sc02013.1.g00140.1.es.mkhc, Zpz_sc02060.1.g00100.1.sm.mk, Zpz_sc00851.1.g00020.1.am.mk, Zpz_sc00269.1.g00270.1.sm.mkhc, Zpz_sc00883.1.g00230.1.sm.mkhc, Zpz_sc01228.1.g00030.1.sm.mk, Zpz_sc00125.1.g00350.1.sm.mkhc, Zpz_sc00449.1.g00010.1.am.mk, Zpz_sc01379.1.g00100.1.am.mk, Zpz_sc00830.1.g00080.1.sm.mkhc, Zpz_sc01912.1.g00090.1.sm.mk, Zpz_sc00485.1.g00030.1.am.mk, Zpz_sc00361.1.g00240.1.sm.mkhc, Zpz_sc02353.1.g00080.1.sm.mk, Zpz_sc01370.1.g00090.1.sm.mkhc, Zpz_sc00155.1.g00280.1.sm.mkhc, Zpz_sc02639.1.g00020.1.am.mk, Zpz_sc02866.1.g00050.1.sm.mkhc, Zpz_sc02025.1.g00020.1.sm.mkhc, Zpz_sc01406.1.g00030.1.sm.mk, Zpz_sc03769.1.g00050.1.sm.mk, Zpz_sc00986.1.g00300.1.sm.mk, Zpz_sc00970.1.g00170.1.sm.mkhc

Regulon: Zpz_sc00686.1.g00070.1.sm.mk targets
